MapMan bin: Vesicle trafficking > post-Golgi trafficking > vesicle tethering > RAB5-RAB7-dependent pathway > small GTPase (RAB5)
Species: Ceratophyllum demersum
Database: MapMan bin assignment (PLAZA 5.0)
Identifier: 22.3.4.5.1
Parent bin: Vesicle trafficking > post-Golgi trafficking > vesicle tethering > RAB5-RAB7-dependent pathway

Genes assigned to this bin (4):
CDE04G2699, CDE08G0832, CDE10G0209, CDE10G1195
